Organism: Asparagus officinalis
Source: MapMan bin assignment (PLAZA 5.0)

Component SRP19 (1):
evm.TU.AsparagusV1_06.1091.V1.1

Component SRP72 (1):
evm.TU.AsparagusV1_04.536.V1.1

Component SRP9 (1):
evm.TU.AsparagusV1_08.2837.V1.1

Component SRP14 (1):
evm.TU.AsparagusV1_04.1986.V1.1

Component SRP54 (1):
evm.TU.AsparagusV1_01.3116.V1.1

Component SRP68 (1):
evm.TU.AsparagusV1_03.2447.V1.1

MapMan bin: Protein translocation > endoplasmic reticulum > co-translational insertion system > SRP (signal recognition particle) complex
Identifier: 23.3.1.1
Parent bin: Protein translocation > endoplasmic reticulum > co-translational insertion system
Child terms with annotated genes: Protein translocation > endoplasmic reticulum > co-translational insertion system > SRP (signal recognition particle) complex > component SRP19 (1); Protein translocation > endoplasmic reticulum > co-translational insertion system > SRP (signal recognition particle) complex > component SRP72 (1); Protein translocation > endoplasmic reticulum > co-translational insertion system > SRP (signal recognition particle) complex > component SRP9 (1); Protein translocation > endoplasmic reticulum > co-translational insertion system > SRP (signal recognition particle) complex > component SRP14 (1); Protein translocation > endoplasmic reticulum > co-translational insertion system > SRP (signal recognition particle) complex > component SRP54 (1); Protein translocation > endoplasmic reticulum > co-translational insertion system > SRP (signal recognition particle) complex > component SRP68 (1)
